EMBL GEMs Pseudonocardia autotrophica DSM 535: Glycine and Serine Metabolism
Organism: Pseudonocardia autotrophica DSM 535
9 reactions and 19 genes.
The model file names no subsystems; reactions are grouped by the subsystem or pathway that their identifiers have in BiGG, VMH, KEGG or MetaCyc, so a group may be only a fragment of its pathway.

1. D-serine dehydrogenase
   Nicotinamide adenine dinucleotide phosphate + D-Serine <-> 2-Aminomalonate semialdehyde + H+ + Nicotinamide adenine dinucleotide phosphate - reduced  (cytosol)
   Genes: WP_085914462.1 or WP_085915167.1 or WP_085916038.1

2. L-serine dehydrogenase, EC 1.1.1.276
   Nicotinamide adenine dinucleotide phosphate + L-Serine <-> 2-Aminomalonate semialdehyde + H+ + Nicotinamide adenine dinucleotide phosphate - reduced  (cytosol)
   Genes: WP_085914462.1 or WP_085915167.1 or WP_085916038.1

3. Glycerate kinase, EC 2.7.1.31
   ATP + (R)-Glycerate -> D-Glycerate 2-phosphate + ADP + H+  (cytosol)
   Genes: WP_085914894.1

4. Phosphoglycerate dehydrogenase, EC 1.1.1.95
   3-Phospho-D-glycerate + Nicotinamide adenine dinucleotide -> 3-Phosphohydroxypyruvate + H+ + Nicotinamide adenine dinucleotide - reduced  (cytosol)
   Genes: WP_085910869.1 or WP_085910878.1 or WP_085911329.1 or WP_085912333.1

5. Phosphoserine transaminase, EC 2.6.1.52
   3-Phosphohydroxypyruvate + L-Glutamate -> 2-Oxoglutarate + O-Phospho-L-serine  (cytosol)
   Genes: WP_085914519.1

6. Phosphoserine phosphatase (L-serine), EC 3.1.3.3
   H2O + O-Phospho-L-serine -> Phosphate + L-Serine  (cytosol)
   Genes: WP_085910717.1 or WP_085914027.1 or WP_085915240.1

7. Glycine hydroxymethyltransferase, reversible, EC 2.1.2.1
   L-Serine + 5,6,7,8-Tetrahydrofolate <-> Glycine + H2O + 5,10-Methylenetetrahydrofolate  (cytosol)
   Genes: WP_085910407.1 or WP_085910972.1 or WP_085914039.1

8. L-serine deaminase, EC 4.3.1.19
   L-Serine -> Ammonium + Pyruvate  (cytosol)
   Genes: WP_085911580.1 or WP_085914035.1

9. L-threonine dehydrogenase, EC 1.1.1.103
   Nicotinamide adenine dinucleotide + L-Threonine -> L-2-Amino-3-oxobutanoate + H+ + Nicotinamide adenine dinucleotide - reduced  (cytosol)
   Genes: WP_085913598.1 or WP_085916553.1

Genes: WP_085914462.1, WP_085915167.1, WP_085916038.1, WP_085910407.1, WP_085910972.1, WP_085914039.1, WP_085914894.1, WP_085910869.1, WP_085910878.1, WP_085911329.1, WP_085912333.1, WP_085914519.1, WP_085910717.1, WP_085914027.1, WP_085915240.1, WP_085911580.1, WP_085914035.1, WP_085913598.1, WP_085916553.1